Gut microbiome atlas model msp_0246: Pyrimidine metabolism
Organism: Tyzzerella nexilis (metagenomic species pangenome msp_0246)
49 reactions.
The model file names no subsystems; reactions are grouped by the subsystem or pathway that their identifiers have in BiGG, VMH, KEGG or MetaCyc, so a group may be only a fragment of its pathway.

1. Cytidine-5'-monophosphate phosphoribo(deoxyribo)hydrolase, EC 3.2.2.10
   H2O + CMP <-> ribose-5-phosphate + Cytosine  (cytosol)

2. Cytidine:orthophosphate alpha-D-ribosyltransferase, EC 2.4.2.2
   Phosphate + H+ + Cytidine <-> Cytosine + Ribose 1-phosphate  (cytosol)

3. Uridine:orthophosphate ribosyltransferase, EC 2.4.2.2, 2.4.2.3
   Phosphate + H+ + Uridine <-> Uracil + Ribose 1-phosphate  (cytosol)

4. UMP:pyrophosphate phosphoribosyltransferase, EC 2.4.2.9
   Uracil + PRPP -> PPi + UMP  (cytosol)

5. ATP:nucleoside-phosphate phosphotransferase, EC 2.7.4.4, 2.7.4.14, 2.7.4.22, 2.7.4.-
   ATP + UMP <-> ADP + UDP  (cytosol)

6. Uridine 5'-monophosphate phosphohydrolase, EC 3.1.3.5, 3.1.3.5
   H2O + UMP -> Phosphate + H+ + Uridine  (cytosol)

7. ATP:uridine 5'-phosphotransferase, EC 2.7.1.48
   ATP + Uridine -> ADP + UMP  (cytosol)

8. Orotidine-5'-phosphate carboxy-lyase, EC 4.1.1.23
   H+ + Orotidylic acid <-> CO2 + UMP  (cytosol)

9. UTP:uridine 5'-phosphotransferase, EC 2.7.1.48
   UTP + Uridine -> UDP + UMP  (cytosol)

10. GTP:uridine 5'-phosphotransferase, EC 2.7.1.48
   GTP + Uridine -> GDP + UMP  (cytosol)

11. ITP:uridine 5'-phosphotransferase, EC 2.7.1.48
   ITP + Uridine -> IDP + UMP  (cytosol)

12. dGTP:uridine 5'-phosphotransferase, EC 2.7.1.48
   dGTP + Uridine -> UMP + dGDP  (cytosol)

13. dUTP:uridine 5'-phosphotransferase, EC 2.7.1.48
   Uridine + dUTP -> UMP + dUDP  (cytosol)

14. ATP:dTMP phosphotransferase, EC 2.7.4.4, 2.7.4.9
   ATP + dUMP <-> ADP + dUDP  (cytosol)

15. deoxyuridine:orthophosphate 2-deoxy-D-ribosyltransferase, EC 2.4.2.1, 2.4.2.4, 2.4.2.23, 2.4.2.2
   Phosphate + H+ + Deoxyuridine <-> Uracil + deoxyribose-1-phosphate  (cytosol)

16. Thymidine:orthophosphate deoxyribosyltransferase, EC 2.4.2.4
   Phosphate + H+ + Thymidine <-> Thymine + deoxyribose-1-phosphate  (cytosol)

17. Cytidine-5'-monophosphate phosphohydrolase, EC 3.1.3.5, 3.1.3.5
   H2O + CMP -> Phosphate + H+ + Cytidine  (cytosol)

18. ATP:cytidine 5'-phosphotransferase, EC 2.7.1.48
   ATP + Cytidine -> ADP + CMP  (cytosol)

19. UTP:cytidine 5'-phosphotransferase, EC 2.7.1.48
   UTP + Cytidine -> UDP + CMP  (cytosol)

20. GTP:cytidine 5'-phosphotransferase, EC 2.7.1.48
   GTP + Cytidine -> GDP + CMP  (cytosol)

21. ITP:cytidine 5'-phosphotransferase, EC 2.7.1.48
   ITP + Cytidine -> CMP + IDP  (cytosol)

22. Cytidine aminohydrolase, EC 3.5.4.5
   H2O + H+ + Cytidine -> NH3 + Uridine  (cytosol)

23. dGTP:cytidine 5'-phosphotransferase, EC 2.7.1.48
   dGTP + Cytidine -> CMP + dGDP  (cytosol)

24. dUTP:cytidine 5'-phosphotransferase, EC 2.7.1.48
   dUTP + Cytidine -> CMP + dUDP  (cytosol)

25. ATP:CMP phosphotransferase, EC 2.7.4.14
   ATP + CMP <-> ADP + CDP  (cytosol)

26. Carbon-dioxide:L-glutamine amido-ligase (ADP-forming,, EC 6.3.5.5
   H2O + 2 ATP + L-Glutamine + H2CO3 -> 2 ADP + Phosphate + L-Glutamate + H+ + Carbamoylphosphate  (cytosol)

27. Carbamoyl-phosphate:L-aspartate carbamoyltransferase, EC 2.1.3.2
   L-Aspartate + Carbamoylphosphate -> Phosphate + 2 H+ + N-Carbamoyl-L-aspartate  (cytosol)

28. (S)-Dihydroorotate amidohydrolase, EC 3.5.2.3
   H2O + S-Dihydroorotate <-> H+ + N-Carbamoyl-L-aspartate  (cytosol)

29. (S)-Dihydroorotate:(acceptor) oxidoreductase, EC 1.3.1.14, 1.3.99.11, 1.3.3.2
   NADH + H+ + Orotate -> NAD + S-Dihydroorotate  (cytosol)

30. Orotidine-5'-phosphate:pyrophosphate phosphoribosyltransferase, EC 2.4.2.10
   PRPP + Orotate -> PPi + Orotidylic acid  (cytosol)

31. ATP:dTMP phosphotransferase, EC 2.7.4.12, 2.7.4.9
   ATP + dTMP <-> ADP + dTDP  (cytosol)

32. 5,6-Dihydrouracil amidohydrolase, EC 3.5.2.2
   H2O + Hydrouracil -> H+ + 3-Ureidopropanoate  (cytosol)

33. N-Carbamoyl-beta-alanine amidohydrolase, EC 3.5.1.6
   H2O + 2 H+ + 3-Ureidopropanoate -> CO2 + NH3 + beta-Alanine  (cytosol)

34. Deoxycytidine aminohydrolase, EC 3.5.4.14, 3.5.4.5
   H2O + H+ + Deoxycytidine -> NH3 + Deoxyuridine  (cytosol)

35. ATP:deoxyuridine 5'-phosphotransferase, EC 2.7.1.21
   ATP + Deoxyuridine -> ADP + dUMP  (cytosol)

36. 5'-nucleotidase (dUMP), EC 3.1.3.5, 3.1.3.5
   H2O + dUMP -> Phosphate + H+ + Deoxyuridine  (cytosol)

37. 5,6-Dihydrothymine amidohydrolase, EC 3.5.2.2
   H2O + Dihydrothymine -> H+ + 3-Ureidoisobutyrate  (cytosol)

38. 3-Ureidoisobutyrate amidohydrolase, EC 3.5.1.6
   H2O + 2 H+ + 3-Ureidoisobutyrate -> CO2 + NH3 + 3-Aminoisobutanoate  (cytosol)

39. 2',3'-Cyclic UMP 3'-nucleotidohydrolase, EC 3.1.4.16
   H2O + 2',3'-Cyclic UMP -> 3'-UMP  (cytosol)

40. Uridine 3'-monophosphate phosphohydrolase, EC 3.1.3.6
   H2O + 3'-UMP -> Phosphate + H+ + Uridine  (cytosol)

41. 2',3'-Cyclic CMP 3'-nucleotidohydrolase, EC 3.1.4.16
   H2O + 2',3'-Cyclic CMP -> 3'-CMP  (cytosol)

42. Cytidine 3'-phosphate phosphohydrolase, EC 3.1.3.6
   H2O + 3'-CMP -> Phosphate + H+ + Cytidine  (cytosol)

43. TRDR, EC 1.6.4.5, 1.8.1.9
   NADP + trdrd -> NADPH + H+ + trdox  (cytosol)

44. 2'-Deoxyuridine 5'-diphosphate:oxidized-thioredoxin, EC 1.17.4.1
   UDP + trdrd -> H2O + dUDP + trdox  (cytosol)

45. CTP aminohydrolase, EC 3.5.4.13
   H2O + CTP + H+ -> NH3 + UTP  (cytosol)

46. UTP:ammonia ligase(ADP-forming), EC 6.3.4.2
   ATP + NH3 + UTP <-> ADP + Phosphate + CTP + 2 H+  (cytosol)

47. UTP:ammonia ligase(ADP-forming), EC 6.3.4.2
   H2O + ATP + L-Glutamine + UTP -> ADP + Phosphate + L-Glutamate + CTP + 2 H+  (cytosol)

48. Ribonucleotide reductase: UTP, EC 1.17.4.2
   UTP + trdrd -> H2O + dUTP + trdox  (cytosol)

49. dUTP nucleotidohydrolase, EC 3.6.1.19, 3.6.1.23
   H2O + dUTP -> PPi + dUMP  (cytosol)